Inositol phosphate metabolism in Saccharomyces cerevisiae S288C (part 2 of 3)
Subsystem of ecMitoYeast (mitoYeast-GEM), a genome-scale metabolic model of Saccharomyces cerevisiae S288C. It holds 371 reactions and 22 genes.

reaction | equation | compartment | EC | gene rule | PMID
r_3142No1: PI 3-P phosphatase (1-18:0, 2-18:1), Golgi membrane (No1) | H2O [Golgi membrane] + 1-phosphatidyl-1D-myo-inositol 3-phosphate (1-18:0, 2-18:1) [Golgi membrane] + 3.3347e-07 holo_prot_P32368 [cytoplasm] => phosphate [Golgi membrane] + 1-phosphatidyl-1D-myo-inositol (1-18:0, 2-18:1) [Golgi membrane] | several | - | SAC1 [YKL212W] | -
r_2842No1: phosphatidylinositol 4-kinase (1-18:0, 2-18:1), Golgi membrane (No1) | ATP [Golgi membrane] + 1-phosphatidyl-1D-myo-inositol (1-18:0, 2-18:1) [Golgi membrane] + 0.00010028 holo_prot_P39104 [cytoplasm] + 0.00010028 holo_prot_Q06389 [cytoplasm] => H+ [Golgi membrane] + ADP [Golgi membrane] + 1-phosphatidyl-1D-myo-inositol 4-phosphate (1-18:0, 2-18:1) [Golgi membrane] | several | - | FRQ1 [YDR373W] and PIK1 [YNL267W] | -
r_3174No1: PI 4-P phosphatase (1-18:0, 2-18:1), Golgi membrane (No1) | H2O [Golgi membrane] + 1-phosphatidyl-1D-myo-inositol 4-phosphate (1-18:0, 2-18:1) [Golgi membrane] + 3.3347e-07 holo_prot_P32368 [cytoplasm] => phosphate [Golgi membrane] + 1-phosphatidyl-1D-myo-inositol (1-18:0, 2-18:1) [Golgi membrane] | several | - | SAC1 [YKL212W] | -
r_3143No1: PI 3-P phosphatase (1-18:1, 2-18:1), Golgi membrane (No1) | H2O [Golgi membrane] + 1-phosphatidyl-1D-myo-inositol 3-phosphate (1-18:1, 2-18:1) [Golgi membrane] + 3.3347e-07 holo_prot_P32368 [cytoplasm] => phosphate [Golgi membrane] + 1-phosphatidyl-1D-myo-inositol (1-18:1, 2-18:1) [Golgi membrane] | several | - | SAC1 [YKL212W] | -
r_2843No1: phosphatidylinositol 4-kinase (1-18:1, 2-18:1), Golgi membrane (No1) | ATP [Golgi membrane] + 1-phosphatidyl-1D-myo-inositol (1-18:1, 2-18:1) [Golgi membrane] + 0.00010028 holo_prot_P39104 [cytoplasm] + 0.00010028 holo_prot_Q06389 [cytoplasm] => H+ [Golgi membrane] + ADP [Golgi membrane] + 1-phosphatidyl-1D-myo-inositol 4-phosphate (1-18:1, 2-18:1) [Golgi membrane] | several | - | FRQ1 [YDR373W] and PIK1 [YNL267W] | -
r_3175No1: PI 4-P phosphatase (1-18:1, 2-18:1), Golgi membrane (No1) | H2O [Golgi membrane] + 1-phosphatidyl-1D-myo-inositol 4-phosphate (1-18:1, 2-18:1) [Golgi membrane] + 3.3347e-07 holo_prot_P32368 [cytoplasm] => phosphate [Golgi membrane] + 1-phosphatidyl-1D-myo-inositol (1-18:1, 2-18:1) [Golgi membrane] | several | - | SAC1 [YKL212W] | -
arm_r_3176: PI 3,5-P2 phosphatase (1-16:0, 2-16:1), cell envelope (arm) | H2O + 1-phosphatidyl-1D-myo-inositol 3,5-bisphosphate (1-16:0, 2-16:1) => pmet_r_3176 | cell envelope | - | INP52 [YNL106C] or INP53 [YOR109W] | -
r_3176No1: PI 3,5-P2 phosphatase (1-16:0, 2-16:1), cell envelope (No1) | 2.5253e-05 holo_prot_P50942 [cytoplasm] + pmet_r_3176 [cell envelope] => 1-phosphatidyl-1D-myo-inositol 3-phosphate (1-16:0, 2-16:1) [cell envelope] + phosphate [cell envelope] | several | - | INP52 [YNL106C] | -
arm_r_3112: PI 3-P phosphatase (1-16:0, 2-16:1), cell envelope (arm) | H2O + 1-phosphatidyl-1D-myo-inositol 3-phosphate (1-16:0, 2-16:1) => pmet_r_3112 | cell envelope | - | INP52 [YNL106C] or INP53 [YOR109W] | -
r_3112No1: PI 3-P phosphatase (1-16:0, 2-16:1), cell envelope (No1) | 2.5253e-05 holo_prot_P50942 [cytoplasm] + pmet_r_3112 [cell envelope] => 1-phosphatidyl-1D-myo-inositol (1-16:0, 2-16:1) [cell envelope] + phosphate [cell envelope] | several | - | INP52 [YNL106C] | -
arm_r_2820: phosphatidylinositol 4-kinase (1-16:0, 2-16:1), cell envelope (arm) | ATP + 1-phosphatidyl-1D-myo-inositol (1-16:0, 2-16:1) => pmet_r_2820 | cell envelope | - | LSB6 [YJL100W] or STT4 [YLR305C] | -
r_2820No1: phosphatidylinositol 4-kinase (1-16:0, 2-16:1), cell envelope (No1) | 0.00010028 holo_prot_P42951 [cytoplasm] + pmet_r_2820 [cell envelope] => H+ [cell envelope] + ADP [cell envelope] + 1-phosphatidyl-1D-myo-inositol 4-phosphate (1-16:0, 2-16:1) [cell envelope] | several | - | LSB6 [YJL100W] | -
r_2868No1: PI 4-P 5-kinase (1-16:0, 2-16:1), cell envelope (No1) | ATP [cell envelope] + 1-phosphatidyl-1D-myo-inositol 4-phosphate (1-16:0, 2-16:1) [cell envelope] + 0.00015525 holo_prot_P38994 [cytoplasm] => H+ [cell envelope] + ADP [cell envelope] + 1-phosphatidyl-1D-myo-inositol 4,5-bisphosphate (1-16:0, 2-16:1) [cell envelope] | several | - | MSS4 [YDR208W] | -
arm_r_3192: PI 4,5-P2 phosphatase (1-16:0, 2-16:1), cell envelope (arm) | 1-phosphatidyl-1D-myo-inositol 4,5-bisphosphate (1-16:0, 2-16:1) + H2O => pmet_r_3192 | cell envelope | - | INP51 [YIL002C] or INP52 [YNL106C] or INP53 [YOR109W] | -
r_3192No1: PI 4,5-P2 phosphatase (1-16:0, 2-16:1), cell envelope (No1) | 2.5253e-05 holo_prot_P40559 [cytoplasm] + pmet_r_3192 [cell envelope] => 1-phosphatidyl-1D-myo-inositol 4-phosphate (1-16:0, 2-16:1) [cell envelope] + phosphate [cell envelope] | several | - | INP51 [YIL002C] | -
arm_r_3144: PI 4-P phosphatase (1-16:0, 2-16:1), cell envelope (arm) | 1-phosphatidyl-1D-myo-inositol 4-phosphate (1-16:0, 2-16:1) + H2O => pmet_r_3144 | cell envelope | - | INP52 [YNL106C] or INP53 [YOR109W] | -
r_3144No1: PI 4-P phosphatase (1-16:0, 2-16:1), cell envelope (No1) | 2.5253e-05 holo_prot_P50942 [cytoplasm] + pmet_r_3144 [cell envelope] => 1-phosphatidyl-1D-myo-inositol (1-16:0, 2-16:1) [cell envelope] + phosphate [cell envelope] | several | - | INP52 [YNL106C] | -
r_3144No2: PI 4-P phosphatase (1-16:0, 2-16:1), cell envelope (No2) | 2.5253e-05 holo_prot_Q12271 [cytoplasm] + pmet_r_3144 [cell envelope] => 1-phosphatidyl-1D-myo-inositol (1-16:0, 2-16:1) [cell envelope] + phosphate [cell envelope] | several | - | INP53 [YOR109W] | -
r_3192No2: PI 4,5-P2 phosphatase (1-16:0, 2-16:1), cell envelope (No2) | 2.5253e-05 holo_prot_P50942 [cytoplasm] + pmet_r_3192 [cell envelope] => 1-phosphatidyl-1D-myo-inositol 4-phosphate (1-16:0, 2-16:1) [cell envelope] + phosphate [cell envelope] | several | - | INP52 [YNL106C] | -
r_3192No3: PI 4,5-P2 phosphatase (1-16:0, 2-16:1), cell envelope (No3) | 2.5253e-05 holo_prot_Q12271 [cytoplasm] + pmet_r_3192 [cell envelope] => 1-phosphatidyl-1D-myo-inositol 4-phosphate (1-16:0, 2-16:1) [cell envelope] + phosphate [cell envelope] | several | - | INP53 [YOR109W] | -
r_2820No2: phosphatidylinositol 4-kinase (1-16:0, 2-16:1), cell envelope (No2) | 0.00010028 holo_prot_P37297 [cytoplasm] + pmet_r_2820 [cell envelope] => H+ [cell envelope] + ADP [cell envelope] + 1-phosphatidyl-1D-myo-inositol 4-phosphate (1-16:0, 2-16:1) [cell envelope] | several | - | STT4 [YLR305C] | -
r_3112No2: PI 3-P phosphatase (1-16:0, 2-16:1), cell envelope (No2) | 2.5253e-05 holo_prot_Q12271 [cytoplasm] + pmet_r_3112 [cell envelope] => 1-phosphatidyl-1D-myo-inositol (1-16:0, 2-16:1) [cell envelope] + phosphate [cell envelope] | several | - | INP53 [YOR109W] | -
r_3176No2: PI 3,5-P2 phosphatase (1-16:0, 2-16:1), cell envelope (No2) | 2.5253e-05 holo_prot_Q12271 [cytoplasm] + pmet_r_3176 [cell envelope] => 1-phosphatidyl-1D-myo-inositol 3-phosphate (1-16:0, 2-16:1) [cell envelope] + phosphate [cell envelope] | several | - | INP53 [YOR109W] | -
arm_r_3177: PI 3,5-P2 phosphatase (1-16:1, 2-16:1), cell envelope (arm) | H2O + 1-phosphatidyl-1D-myo-inositol 3,5-bisphosphate (1-16:1, 2-16:1) => pmet_r_3177 | cell envelope | - | INP52 [YNL106C] or INP53 [YOR109W] | -
r_3177No1: PI 3,5-P2 phosphatase (1-16:1, 2-16:1), cell envelope (No1) | 2.5253e-05 holo_prot_P50942 [cytoplasm] + pmet_r_3177 [cell envelope] => phosphate [cell envelope] + 1-phosphatidyl-1D-myo-inositol 3-phosphate (1-16:1, 2-16:1) [cell envelope] | several | - | INP52 [YNL106C] | -
arm_r_3113: PI 3-P phosphatase (1-16:1, 2-16:1), cell envelope (arm) | H2O + 1-phosphatidyl-1D-myo-inositol 3-phosphate (1-16:1, 2-16:1) => pmet_r_3113 | cell envelope | - | INP52 [YNL106C] or INP53 [YOR109W] | -
r_3113No1: PI 3-P phosphatase (1-16:1, 2-16:1), cell envelope (No1) | 2.5253e-05 holo_prot_P50942 [cytoplasm] + pmet_r_3113 [cell envelope] => 1-phosphatidyl-1D-myo-inositol (1-16:1, 2-16:1) [cell envelope] + phosphate [cell envelope] | several | - | INP52 [YNL106C] | -
arm_r_2821: phosphatidylinositol 4-kinase (1-16:1, 2-16:1), cell envelope (arm) | ATP + 1-phosphatidyl-1D-myo-inositol (1-16:1, 2-16:1) => pmet_r_2821 | cell envelope | - | LSB6 [YJL100W] or STT4 [YLR305C] | -
r_2821No1: phosphatidylinositol 4-kinase (1-16:1, 2-16:1), cell envelope (No1) | 0.00010028 holo_prot_P42951 [cytoplasm] + pmet_r_2821 [cell envelope] => H+ [cell envelope] + ADP [cell envelope] + 1-phosphatidyl-1D-myo-inositol 4-phosphate (1-16:1, 2-16:1) [cell envelope] | several | - | LSB6 [YJL100W] | -
r_2869No1: PI 4-P 5-kinase (1-16:1, 2-16:1), cell envelope (No1) | ATP [cell envelope] + 1-phosphatidyl-1D-myo-inositol 4-phosphate (1-16:1, 2-16:1) [cell envelope] + 0.00015525 holo_prot_P38994 [cytoplasm] => H+ [cell envelope] + ADP [cell envelope] + 1-phosphatidyl-1D-myo-inositol 4,5-bisphosphate (1-16:1, 2-16:1) [cell envelope] | several | - | MSS4 [YDR208W] | -
arm_r_3193: PI 4,5-P2 phosphatase (1-16:1, 2-16:1), cell envelope (arm) | 1-phosphatidyl-1D-myo-inositol 4,5-bisphosphate (1-16:1, 2-16:1) + H2O => pmet_r_3193 | cell envelope | - | INP51 [YIL002C] or INP52 [YNL106C] or INP53 [YOR109W] | -
r_3193No1: PI 4,5-P2 phosphatase (1-16:1, 2-16:1), cell envelope (No1) | 2.5253e-05 holo_prot_P40559 [cytoplasm] + pmet_r_3193 [cell envelope] => 1-phosphatidyl-1D-myo-inositol 4-phosphate (1-16:1, 2-16:1) [cell envelope] + phosphate [cell envelope] | several | - | INP51 [YIL002C] | -
arm_r_3145: PI 4-P phosphatase (1-16:1, 2-16:1), cell envelope (arm) | 1-phosphatidyl-1D-myo-inositol 4-phosphate (1-16:1, 2-16:1) + H2O => pmet_r_3145 | cell envelope | - | INP52 [YNL106C] or INP53 [YOR109W] | -
r_3145No1: PI 4-P phosphatase (1-16:1, 2-16:1), cell envelope (No1) | 2.5253e-05 holo_prot_P50942 [cytoplasm] + pmet_r_3145 [cell envelope] => 1-phosphatidyl-1D-myo-inositol (1-16:1, 2-16:1) [cell envelope] + phosphate [cell envelope] | several | - | INP52 [YNL106C] | -
r_3145No2: PI 4-P phosphatase (1-16:1, 2-16:1), cell envelope (No2) | 2.5253e-05 holo_prot_Q12271 [cytoplasm] + pmet_r_3145 [cell envelope] => 1-phosphatidyl-1D-myo-inositol (1-16:1, 2-16:1) [cell envelope] + phosphate [cell envelope] | several | - | INP53 [YOR109W] | -
r_3193No2: PI 4,5-P2 phosphatase (1-16:1, 2-16:1), cell envelope (No2) | 2.5253e-05 holo_prot_P50942 [cytoplasm] + pmet_r_3193 [cell envelope] => 1-phosphatidyl-1D-myo-inositol 4-phosphate (1-16:1, 2-16:1) [cell envelope] + phosphate [cell envelope] | several | - | INP52 [YNL106C] | -
r_3193No3: PI 4,5-P2 phosphatase (1-16:1, 2-16:1), cell envelope (No3) | 2.5253e-05 holo_prot_Q12271 [cytoplasm] + pmet_r_3193 [cell envelope] => 1-phosphatidyl-1D-myo-inositol 4-phosphate (1-16:1, 2-16:1) [cell envelope] + phosphate [cell envelope] | several | - | INP53 [YOR109W] | -
r_2821No2: phosphatidylinositol 4-kinase (1-16:1, 2-16:1), cell envelope (No2) | 0.00010028 holo_prot_P37297 [cytoplasm] + pmet_r_2821 [cell envelope] => H+ [cell envelope] + ADP [cell envelope] + 1-phosphatidyl-1D-myo-inositol 4-phosphate (1-16:1, 2-16:1) [cell envelope] | several | - | STT4 [YLR305C] | -
r_3113No2: PI 3-P phosphatase (1-16:1, 2-16:1), cell envelope (No2) | 2.5253e-05 holo_prot_Q12271 [cytoplasm] + pmet_r_3113 [cell envelope] => 1-phosphatidyl-1D-myo-inositol (1-16:1, 2-16:1) [cell envelope] + phosphate [cell envelope] | several | - | INP53 [YOR109W] | -
r_3177No2: PI 3,5-P2 phosphatase (1-16:1, 2-16:1), cell envelope (No2) | 2.5253e-05 holo_prot_Q12271 [cytoplasm] + pmet_r_3177 [cell envelope] => phosphate [cell envelope] + 1-phosphatidyl-1D-myo-inositol 3-phosphate (1-16:1, 2-16:1) [cell envelope] | several | - | INP53 [YOR109W] | -
arm_r_3178: PI 3,5-P2 phosphatase (1-18:0, 2-16:1), cell envelope (arm) | H2O + 1-phosphatidyl-1D-myo-inositol 3,5-bisphosphate (1-18:0, 2-16:1) => pmet_r_3178 | cell envelope | - | INP52 [YNL106C] or INP53 [YOR109W] | -
r_3178No1: PI 3,5-P2 phosphatase (1-18:0, 2-16:1), cell envelope (No1) | 2.5253e-05 holo_prot_P50942 [cytoplasm] + pmet_r_3178 [cell envelope] => phosphate [cell envelope] + 1-phosphatidyl-1D-myo-inositol 3-phosphate (1-18:0, 2-16:1) [cell envelope] | several | - | INP52 [YNL106C] | -
arm_r_3114: PI 3-P phosphatase (1-18:0, 2-16:1), cell envelope (arm) | H2O + 1-phosphatidyl-1D-myo-inositol 3-phosphate (1-18:0, 2-16:1) => pmet_r_3114 | cell envelope | - | INP52 [YNL106C] or INP53 [YOR109W] | -
r_3114No1: PI 3-P phosphatase (1-18:0, 2-16:1), cell envelope (No1) | 2.5253e-05 holo_prot_P50942 [cytoplasm] + pmet_r_3114 [cell envelope] => 1-phosphatidyl-1D-myo-inositol (1-18:0, 2-16:1) [cell envelope] + phosphate [cell envelope] | several | - | INP52 [YNL106C] | -
arm_r_2822: phosphatidylinositol 4-kinase (1-18:0, 2-16:1), cell envelope (arm) | ATP + 1-phosphatidyl-1D-myo-inositol (1-18:0, 2-16:1) => pmet_r_2822 | cell envelope | - | LSB6 [YJL100W] or STT4 [YLR305C] | -
r_2822No1: phosphatidylinositol 4-kinase (1-18:0, 2-16:1), cell envelope (No1) | 0.00010028 holo_prot_P42951 [cytoplasm] + pmet_r_2822 [cell envelope] => H+ [cell envelope] + ADP [cell envelope] + 1-phosphatidyl-1D-myo-inositol 4-phosphate (1-18:0, 2-16:1) [cell envelope] | several | - | LSB6 [YJL100W] | -
r_2870No1: PI 4-P 5-kinase (1-18:0, 2-16:1), cell envelope (No1) | ATP [cell envelope] + 1-phosphatidyl-1D-myo-inositol 4-phosphate (1-18:0, 2-16:1) [cell envelope] + 0.00015525 holo_prot_P38994 [cytoplasm] => H+ [cell envelope] + ADP [cell envelope] + 1-phosphatidyl-1D-myo-inositol 4,5-bisphosphate (1-18:0, 2-16:1) [cell envelope] | several | - | MSS4 [YDR208W] | -
arm_r_3194: PI 4,5-P2 phosphatase (1-18:0, 2-16:1), cell envelope (arm) | 1-phosphatidyl-1D-myo-inositol 4,5-bisphosphate (1-18:0, 2-16:1) + H2O => pmet_r_3194 | cell envelope | - | INP51 [YIL002C] or INP52 [YNL106C] or INP53 [YOR109W] | -
r_3194No1: PI 4,5-P2 phosphatase (1-18:0, 2-16:1), cell envelope (No1) | 2.5253e-05 holo_prot_P40559 [cytoplasm] + pmet_r_3194 [cell envelope] => 1-phosphatidyl-1D-myo-inositol 4-phosphate (1-18:0, 2-16:1) [cell envelope] + phosphate [cell envelope] | several | - | INP51 [YIL002C] | -
arm_r_3146: PI 4-P phosphatase (1-18:0, 2-16:1), cell envelope (arm) | 1-phosphatidyl-1D-myo-inositol 4-phosphate (1-18:0, 2-16:1) + H2O => pmet_r_3146 | cell envelope | - | INP52 [YNL106C] or INP53 [YOR109W] | -
r_3146No1: PI 4-P phosphatase (1-18:0, 2-16:1), cell envelope (No1) | 2.5253e-05 holo_prot_P50942 [cytoplasm] + pmet_r_3146 [cell envelope] => 1-phosphatidyl-1D-myo-inositol (1-18:0, 2-16:1) [cell envelope] + phosphate [cell envelope] | several | - | INP52 [YNL106C] | -
r_3146No2: PI 4-P phosphatase (1-18:0, 2-16:1), cell envelope (No2) | 2.5253e-05 holo_prot_Q12271 [cytoplasm] + pmet_r_3146 [cell envelope] => 1-phosphatidyl-1D-myo-inositol (1-18:0, 2-16:1) [cell envelope] + phosphate [cell envelope] | several | - | INP53 [YOR109W] | -
r_3194No2: PI 4,5-P2 phosphatase (1-18:0, 2-16:1), cell envelope (No2) | 2.5253e-05 holo_prot_P50942 [cytoplasm] + pmet_r_3194 [cell envelope] => 1-phosphatidyl-1D-myo-inositol 4-phosphate (1-18:0, 2-16:1) [cell envelope] + phosphate [cell envelope] | several | - | INP52 [YNL106C] | -
r_3194No3: PI 4,5-P2 phosphatase (1-18:0, 2-16:1), cell envelope (No3) | 2.5253e-05 holo_prot_Q12271 [cytoplasm] + pmet_r_3194 [cell envelope] => 1-phosphatidyl-1D-myo-inositol 4-phosphate (1-18:0, 2-16:1) [cell envelope] + phosphate [cell envelope] | several | - | INP53 [YOR109W] | -
r_2822No2: phosphatidylinositol 4-kinase (1-18:0, 2-16:1), cell envelope (No2) | 0.00010028 holo_prot_P37297 [cytoplasm] + pmet_r_2822 [cell envelope] => H+ [cell envelope] + ADP [cell envelope] + 1-phosphatidyl-1D-myo-inositol 4-phosphate (1-18:0, 2-16:1) [cell envelope] | several | - | STT4 [YLR305C] | -
r_3114No2: PI 3-P phosphatase (1-18:0, 2-16:1), cell envelope (No2) | 2.5253e-05 holo_prot_Q12271 [cytoplasm] + pmet_r_3114 [cell envelope] => 1-phosphatidyl-1D-myo-inositol (1-18:0, 2-16:1) [cell envelope] + phosphate [cell envelope] | several | - | INP53 [YOR109W] | -
r_3178No2: PI 3,5-P2 phosphatase (1-18:0, 2-16:1), cell envelope (No2) | 2.5253e-05 holo_prot_Q12271 [cytoplasm] + pmet_r_3178 [cell envelope] => phosphate [cell envelope] + 1-phosphatidyl-1D-myo-inositol 3-phosphate (1-18:0, 2-16:1) [cell envelope] | several | - | INP53 [YOR109W] | -
arm_r_3179: PI 3,5-P2 phosphatase (1-18:1, 2-16:1), cell envelope (arm) | H2O + 1-phosphatidyl-1D-myo-inositol 3,5-bisphosphate (1-18:1, 2-16:1) => pmet_r_3179 | cell envelope | - | INP52 [YNL106C] or INP53 [YOR109W] | -
r_3179No1: PI 3,5-P2 phosphatase (1-18:1, 2-16:1), cell envelope (No1) | 2.5253e-05 holo_prot_P50942 [cytoplasm] + pmet_r_3179 [cell envelope] => phosphate [cell envelope] + 1-phosphatidyl-1D-myo-inositol 3-phosphate (1-18:1, 2-16:1) [cell envelope] | several | - | INP52 [YNL106C] | -
arm_r_3115: PI 3-P phosphatase (1-18:1, 2-16:1), cell envelope (arm) | H2O + 1-phosphatidyl-1D-myo-inositol 3-phosphate (1-18:1, 2-16:1) => pmet_r_3115 | cell envelope | - | INP52 [YNL106C] or INP53 [YOR109W] | -
r_3115No1: PI 3-P phosphatase (1-18:1, 2-16:1), cell envelope (No1) | 2.5253e-05 holo_prot_P50942 [cytoplasm] + pmet_r_3115 [cell envelope] => 1-phosphatidyl-1D-myo-inositol (1-18:1, 2-16:1) [cell envelope] + phosphate [cell envelope] | several | - | INP52 [YNL106C] | -
arm_r_2823: phosphatidylinositol 4-kinase (1-18:1, 2-16:1), cell envelope (arm) | ATP + 1-phosphatidyl-1D-myo-inositol (1-18:1, 2-16:1) => pmet_r_2823 | cell envelope | - | LSB6 [YJL100W] or STT4 [YLR305C] | -
r_2823No1: phosphatidylinositol 4-kinase (1-18:1, 2-16:1), cell envelope (No1) | 0.00010028 holo_prot_P42951 [cytoplasm] + pmet_r_2823 [cell envelope] => H+ [cell envelope] + ADP [cell envelope] + 1-phosphatidyl-1D-myo-inositol 4-phosphate (1-18:1, 2-16:1) [cell envelope] | several | - | LSB6 [YJL100W] | -
r_2871No1: PI 4-P 5-kinase (1-18:1, 2-16:1), cell envelope (No1) | ATP [cell envelope] + 1-phosphatidyl-1D-myo-inositol 4-phosphate (1-18:1, 2-16:1) [cell envelope] + 0.00015525 holo_prot_P38994 [cytoplasm] => H+ [cell envelope] + ADP [cell envelope] + 1-phosphatidyl-1D-myo-inositol 4,5-bisphosphate (1-18:1, 2-16:1) [cell envelope] | several | - | MSS4 [YDR208W] | -
arm_r_3195: PI 4,5-P2 phosphatase (1-18:1, 2-16:1), cell envelope (arm) | 1-phosphatidyl-1D-myo-inositol 4,5-bisphosphate (1-18:1, 2-16:1) + H2O => pmet_r_3195 | cell envelope | - | INP51 [YIL002C] or INP52 [YNL106C] or INP53 [YOR109W] | -
r_3195No1: PI 4,5-P2 phosphatase (1-18:1, 2-16:1), cell envelope (No1) | 2.5253e-05 holo_prot_P40559 [cytoplasm] + pmet_r_3195 [cell envelope] => 1-phosphatidyl-1D-myo-inositol 4-phosphate (1-18:1, 2-16:1) [cell envelope] + phosphate [cell envelope] | several | - | INP51 [YIL002C] | -
arm_r_3147: PI 4-P phosphatase (1-18:1, 2-16:1), cell envelope (arm) | 1-phosphatidyl-1D-myo-inositol 4-phosphate (1-18:1, 2-16:1) + H2O => pmet_r_3147 | cell envelope | - | INP52 [YNL106C] or INP53 [YOR109W] | -
r_3147No1: PI 4-P phosphatase (1-18:1, 2-16:1), cell envelope (No1) | 2.5253e-05 holo_prot_P50942 [cytoplasm] + pmet_r_3147 [cell envelope] => 1-phosphatidyl-1D-myo-inositol (1-18:1, 2-16:1) [cell envelope] + phosphate [cell envelope] | several | - | INP52 [YNL106C] | -
r_3147No2: PI 4-P phosphatase (1-18:1, 2-16:1), cell envelope (No2) | 2.5253e-05 holo_prot_Q12271 [cytoplasm] + pmet_r_3147 [cell envelope] => 1-phosphatidyl-1D-myo-inositol (1-18:1, 2-16:1) [cell envelope] + phosphate [cell envelope] | several | - | INP53 [YOR109W] | -
r_3195No2: PI 4,5-P2 phosphatase (1-18:1, 2-16:1), cell envelope (No2) | 2.5253e-05 holo_prot_P50942 [cytoplasm] + pmet_r_3195 [cell envelope] => 1-phosphatidyl-1D-myo-inositol 4-phosphate (1-18:1, 2-16:1) [cell envelope] + phosphate [cell envelope] | several | - | INP52 [YNL106C] | -
r_3195No3: PI 4,5-P2 phosphatase (1-18:1, 2-16:1), cell envelope (No3) | 2.5253e-05 holo_prot_Q12271 [cytoplasm] + pmet_r_3195 [cell envelope] => 1-phosphatidyl-1D-myo-inositol 4-phosphate (1-18:1, 2-16:1) [cell envelope] + phosphate [cell envelope] | several | - | INP53 [YOR109W] | -
r_2823No2: phosphatidylinositol 4-kinase (1-18:1, 2-16:1), cell envelope (No2) | 0.00010028 holo_prot_P37297 [cytoplasm] + pmet_r_2823 [cell envelope] => H+ [cell envelope] + ADP [cell envelope] + 1-phosphatidyl-1D-myo-inositol 4-phosphate (1-18:1, 2-16:1) [cell envelope] | several | - | STT4 [YLR305C] | -
r_3115No2: PI 3-P phosphatase (1-18:1, 2-16:1), cell envelope (No2) | 2.5253e-05 holo_prot_Q12271 [cytoplasm] + pmet_r_3115 [cell envelope] => 1-phosphatidyl-1D-myo-inositol (1-18:1, 2-16:1) [cell envelope] + phosphate [cell envelope] | several | - | INP53 [YOR109W] | -
r_3179No2: PI 3,5-P2 phosphatase (1-18:1, 2-16:1), cell envelope (No2) | 2.5253e-05 holo_prot_Q12271 [cytoplasm] + pmet_r_3179 [cell envelope] => phosphate [cell envelope] + 1-phosphatidyl-1D-myo-inositol 3-phosphate (1-18:1, 2-16:1) [cell envelope] | several | - | INP53 [YOR109W] | -
arm_r_3180: PI 3,5-P2 phosphatase (1-16:0, 2-18:1), cell envelope (arm) | H2O + 1-phosphatidyl-1D-myo-inositol 3,5-bisphosphate (1-16:0, 2-18:1) => pmet_r_3180 | cell envelope | - | INP52 [YNL106C] or INP53 [YOR109W] | -
r_3180No1: PI 3,5-P2 phosphatase (1-16:0, 2-18:1), cell envelope (No1) | 2.5253e-05 holo_prot_P50942 [cytoplasm] + pmet_r_3180 [cell envelope] => phosphate [cell envelope] + 1-phosphatidyl-1D-myo-inositol 3-phosphate (1-16:0, 2-18:1) [cell envelope] | several | - | INP52 [YNL106C] | -
arm_r_3116: PI 3-P phosphatase (1-16:0, 2-18:1), cell envelope (arm) | H2O + 1-phosphatidyl-1D-myo-inositol 3-phosphate (1-16:0, 2-18:1) => pmet_r_3116 | cell envelope | - | INP52 [YNL106C] or INP53 [YOR109W] | -
r_3116No1: PI 3-P phosphatase (1-16:0, 2-18:1), cell envelope (No1) | 2.5253e-05 holo_prot_P50942 [cytoplasm] + pmet_r_3116 [cell envelope] => 1-phosphatidyl-1D-myo-inositol (1-16:0, 2-18:1) [cell envelope] + phosphate [cell envelope] | several | - | INP52 [YNL106C] | -
arm_r_2824: phosphatidylinositol 4-kinase (1-16:0, 2-18:1), cell envelope (arm) | ATP + 1-phosphatidyl-1D-myo-inositol (1-16:0, 2-18:1) => pmet_r_2824 | cell envelope | - | LSB6 [YJL100W] or STT4 [YLR305C] | -
r_2824No1: phosphatidylinositol 4-kinase (1-16:0, 2-18:1), cell envelope (No1) | 0.00010028 holo_prot_P42951 [cytoplasm] + pmet_r_2824 [cell envelope] => H+ [cell envelope] + ADP [cell envelope] + 1-phosphatidyl-1D-myo-inositol 4-phosphate (1-16:0, 2-18:1) [cell envelope] | several | - | LSB6 [YJL100W] | -
r_2872No1: PI 4-P 5-kinase (1-16:0, 2-18:1), cell envelope (No1) | ATP [cell envelope] + 1-phosphatidyl-1D-myo-inositol 4-phosphate (1-16:0, 2-18:1) [cell envelope] + 0.00015525 holo_prot_P38994 [cytoplasm] => H+ [cell envelope] + ADP [cell envelope] + 1-phosphatidyl-1D-myo-inositol 4,5-bisphosphate (1-16:0, 2-18:1) [cell envelope] | several | - | MSS4 [YDR208W] | -
arm_r_3196: PI 4,5-P2 phosphatase (1-16:0, 2-18:1), cell envelope (arm) | 1-phosphatidyl-1D-myo-inositol 4,5-bisphosphate (1-16:0, 2-18:1) + H2O => pmet_r_3196 | cell envelope | - | INP51 [YIL002C] or INP52 [YNL106C] or INP53 [YOR109W] | -
r_3196No1: PI 4,5-P2 phosphatase (1-16:0, 2-18:1), cell envelope (No1) | 2.5253e-05 holo_prot_P40559 [cytoplasm] + pmet_r_3196 [cell envelope] => 1-phosphatidyl-1D-myo-inositol 4-phosphate (1-16:0, 2-18:1) [cell envelope] + phosphate [cell envelope] | several | - | INP51 [YIL002C] | -
arm_r_3148: PI 4-P phosphatase (1-16:0, 2-18:1), cell envelope (arm) | 1-phosphatidyl-1D-myo-inositol 4-phosphate (1-16:0, 2-18:1) + H2O => pmet_r_3148 | cell envelope | - | INP52 [YNL106C] or INP53 [YOR109W] | -
r_3148No1: PI 4-P phosphatase (1-16:0, 2-18:1), cell envelope (No1) | 2.5253e-05 holo_prot_P50942 [cytoplasm] + pmet_r_3148 [cell envelope] => 1-phosphatidyl-1D-myo-inositol (1-16:0, 2-18:1) [cell envelope] + phosphate [cell envelope] | several | - | INP52 [YNL106C] | -
r_3148No2: PI 4-P phosphatase (1-16:0, 2-18:1), cell envelope (No2) | 2.5253e-05 holo_prot_Q12271 [cytoplasm] + pmet_r_3148 [cell envelope] => 1-phosphatidyl-1D-myo-inositol (1-16:0, 2-18:1) [cell envelope] + phosphate [cell envelope] | several | - | INP53 [YOR109W] | -
r_3196No2: PI 4,5-P2 phosphatase (1-16:0, 2-18:1), cell envelope (No2) | 2.5253e-05 holo_prot_P50942 [cytoplasm] + pmet_r_3196 [cell envelope] => 1-phosphatidyl-1D-myo-inositol 4-phosphate (1-16:0, 2-18:1) [cell envelope] + phosphate [cell envelope] | several | - | INP52 [YNL106C] | -
r_3196No3: PI 4,5-P2 phosphatase (1-16:0, 2-18:1), cell envelope (No3) | 2.5253e-05 holo_prot_Q12271 [cytoplasm] + pmet_r_3196 [cell envelope] => 1-phosphatidyl-1D-myo-inositol 4-phosphate (1-16:0, 2-18:1) [cell envelope] + phosphate [cell envelope] | several | - | INP53 [YOR109W] | -
r_2824No2: phosphatidylinositol 4-kinase (1-16:0, 2-18:1), cell envelope (No2) | 0.00010028 holo_prot_P37297 [cytoplasm] + pmet_r_2824 [cell envelope] => H+ [cell envelope] + ADP [cell envelope] + 1-phosphatidyl-1D-myo-inositol 4-phosphate (1-16:0, 2-18:1) [cell envelope] | several | - | STT4 [YLR305C] | -
r_3116No2: PI 3-P phosphatase (1-16:0, 2-18:1), cell envelope (No2) | 2.5253e-05 holo_prot_Q12271 [cytoplasm] + pmet_r_3116 [cell envelope] => 1-phosphatidyl-1D-myo-inositol (1-16:0, 2-18:1) [cell envelope] + phosphate [cell envelope] | several | - | INP53 [YOR109W] | -
r_3180No2: PI 3,5-P2 phosphatase (1-16:0, 2-18:1), cell envelope (No2) | 2.5253e-05 holo_prot_Q12271 [cytoplasm] + pmet_r_3180 [cell envelope] => phosphate [cell envelope] + 1-phosphatidyl-1D-myo-inositol 3-phosphate (1-16:0, 2-18:1) [cell envelope] | several | - | INP53 [YOR109W] | -
arm_r_3181: PI 3,5-P2 phosphatase (1-16:1, 2-18:1), cell envelope (arm) | H2O + 1-phosphatidyl-1D-myo-inositol 3,5-bisphosphate (1-16:1, 2-18:1) => pmet_r_3181 | cell envelope | - | INP52 [YNL106C] or INP53 [YOR109W] | -
r_3181No1: PI 3,5-P2 phosphatase (1-16:1, 2-18:1), cell envelope (No1) | 2.5253e-05 holo_prot_P50942 [cytoplasm] + pmet_r_3181 [cell envelope] => phosphate [cell envelope] + 1-phosphatidyl-1D-myo-inositol 3-phosphate (1-16:1, 2-18:1) [cell envelope] | several | - | INP52 [YNL106C] | -
arm_r_3117: PI 3-P phosphatase (1-16:1, 2-18:1), cell envelope (arm) | H2O + 1-phosphatidyl-1D-myo-inositol 3-phosphate (1-16:1, 2-18:1) => pmet_r_3117 | cell envelope | - | INP52 [YNL106C] or INP53 [YOR109W] | -
r_3117No1: PI 3-P phosphatase (1-16:1, 2-18:1), cell envelope (No1) | 2.5253e-05 holo_prot_P50942 [cytoplasm] + pmet_r_3117 [cell envelope] => 1-phosphatidyl-1D-myo-inositol (1-16:1, 2-18:1) [cell envelope] + phosphate [cell envelope] | several | - | INP52 [YNL106C] | -
arm_r_2825: phosphatidylinositol 4-kinase (1-16:1, 2-18:1), cell envelope (arm) | ATP + 1-phosphatidyl-1D-myo-inositol (1-16:1, 2-18:1) => pmet_r_2825 | cell envelope | - | LSB6 [YJL100W] or STT4 [YLR305C] | -
r_2825No1: phosphatidylinositol 4-kinase (1-16:1, 2-18:1), cell envelope (No1) | 0.00010028 holo_prot_P42951 [cytoplasm] + pmet_r_2825 [cell envelope] => H+ [cell envelope] + ADP [cell envelope] + 1-phosphatidyl-1D-myo-inositol 4-phosphate (1-16:1, 2-18:1) [cell envelope] | several | - | LSB6 [YJL100W] | -
r_2873No1: PI 4-P 5-kinase (1-16:1, 2-18:1), cell envelope (No1) | ATP [cell envelope] + 1-phosphatidyl-1D-myo-inositol 4-phosphate (1-16:1, 2-18:1) [cell envelope] + 0.00015525 holo_prot_P38994 [cytoplasm] => H+ [cell envelope] + ADP [cell envelope] + 1-phosphatidyl-1D-myo-inositol 4,5-bisphosphate (1-16:1, 2-18:1) [cell envelope] | several | - | MSS4 [YDR208W] | -
arm_r_3197: PI 4,5-P2 phosphatase (1-16:1, 2-18:1), cell envelope (arm) | 1-phosphatidyl-1D-myo-inositol 4,5-bisphosphate (1-16:1, 2-18:1) + H2O => pmet_r_3197 | cell envelope | - | INP51 [YIL002C] or INP52 [YNL106C] or INP53 [YOR109W] | -
r_3197No1: PI 4,5-P2 phosphatase (1-16:1, 2-18:1), cell envelope (No1) | 2.5253e-05 holo_prot_P40559 [cytoplasm] + pmet_r_3197 [cell envelope] => 1-phosphatidyl-1D-myo-inositol 4-phosphate (1-16:1, 2-18:1) [cell envelope] + phosphate [cell envelope] | several | - | INP51 [YIL002C] | -
arm_r_3149: PI 4-P phosphatase (1-16:1, 2-18:1), cell envelope (arm) | 1-phosphatidyl-1D-myo-inositol 4-phosphate (1-16:1, 2-18:1) + H2O => pmet_r_3149 | cell envelope | - | INP52 [YNL106C] or INP53 [YOR109W] | -
r_3149No1: PI 4-P phosphatase (1-16:1, 2-18:1), cell envelope (No1) | 2.5253e-05 holo_prot_P50942 [cytoplasm] + pmet_r_3149 [cell envelope] => 1-phosphatidyl-1D-myo-inositol (1-16:1, 2-18:1) [cell envelope] + phosphate [cell envelope] | several | - | INP52 [YNL106C] | -
r_3149No2: PI 4-P phosphatase (1-16:1, 2-18:1), cell envelope (No2) | 2.5253e-05 holo_prot_Q12271 [cytoplasm] + pmet_r_3149 [cell envelope] => 1-phosphatidyl-1D-myo-inositol (1-16:1, 2-18:1) [cell envelope] + phosphate [cell envelope] | several | - | INP53 [YOR109W] | -
r_3197No2: PI 4,5-P2 phosphatase (1-16:1, 2-18:1), cell envelope (No2) | 2.5253e-05 holo_prot_P50942 [cytoplasm] + pmet_r_3197 [cell envelope] => 1-phosphatidyl-1D-myo-inositol 4-phosphate (1-16:1, 2-18:1) [cell envelope] + phosphate [cell envelope] | several | - | INP52 [YNL106C] | -
r_3197No3: PI 4,5-P2 phosphatase (1-16:1, 2-18:1), cell envelope (No3) | 2.5253e-05 holo_prot_Q12271 [cytoplasm] + pmet_r_3197 [cell envelope] => 1-phosphatidyl-1D-myo-inositol 4-phosphate (1-16:1, 2-18:1) [cell envelope] + phosphate [cell envelope] | several | - | INP53 [YOR109W] | -
r_2825No2: phosphatidylinositol 4-kinase (1-16:1, 2-18:1), cell envelope (No2) | 0.00010028 holo_prot_P37297 [cytoplasm] + pmet_r_2825 [cell envelope] => H+ [cell envelope] + ADP [cell envelope] + 1-phosphatidyl-1D-myo-inositol 4-phosphate (1-16:1, 2-18:1) [cell envelope] | several | - | STT4 [YLR305C] | -
r_3117No2: PI 3-P phosphatase (1-16:1, 2-18:1), cell envelope (No2) | 2.5253e-05 holo_prot_Q12271 [cytoplasm] + pmet_r_3117 [cell envelope] => 1-phosphatidyl-1D-myo-inositol (1-16:1, 2-18:1) [cell envelope] + phosphate [cell envelope] | several | - | INP53 [YOR109W] | -
r_3181No2: PI 3,5-P2 phosphatase (1-16:1, 2-18:1), cell envelope (No2) | 2.5253e-05 holo_prot_Q12271 [cytoplasm] + pmet_r_3181 [cell envelope] => phosphate [cell envelope] + 1-phosphatidyl-1D-myo-inositol 3-phosphate (1-16:1, 2-18:1) [cell envelope] | several | - | INP53 [YOR109W] | -
arm_r_3182: PI 3,5-P2 phosphatase (1-18:0, 2-18:1), cell envelope (arm) | H2O + 1-phosphatidyl-1D-myo-inositol 3,5-bisphosphate (1-18:0, 2-18:1) => pmet_r_3182 | cell envelope | - | INP52 [YNL106C] or INP53 [YOR109W] | -
r_3182No1: PI 3,5-P2 phosphatase (1-18:0, 2-18:1), cell envelope (No1) | 2.5253e-05 holo_prot_P50942 [cytoplasm] + pmet_r_3182 [cell envelope] => phosphate [cell envelope] + 1-phosphatidyl-1D-myo-inositol 3-phosphate (1-18:0, 2-18:1) [cell envelope] | several | - | INP52 [YNL106C] | -
arm_r_3118: PI 3-P phosphatase (1-18:0, 2-18:1), cell envelope (arm) | H2O + 1-phosphatidyl-1D-myo-inositol 3-phosphate (1-18:0, 2-18:1) => pmet_r_3118 | cell envelope | - | INP52 [YNL106C] or INP53 [YOR109W] | -
r_3118No1: PI 3-P phosphatase (1-18:0, 2-18:1), cell envelope (No1) | 2.5253e-05 holo_prot_P50942 [cytoplasm] + pmet_r_3118 [cell envelope] => 1-phosphatidyl-1D-myo-inositol (1-18:0, 2-18:1) [cell envelope] + phosphate [cell envelope] | several | - | INP52 [YNL106C] | -
arm_r_2826: phosphatidylinositol 4-kinase (1-18:0, 2-18:1), cell envelope (arm) | ATP + 1-phosphatidyl-1D-myo-inositol (1-18:0, 2-18:1) => pmet_r_2826 | cell envelope | - | LSB6 [YJL100W] or STT4 [YLR305C] | -
r_2826No1: phosphatidylinositol 4-kinase (1-18:0, 2-18:1), cell envelope (No1) | 0.00010028 holo_prot_P42951 [cytoplasm] + pmet_r_2826 [cell envelope] => H+ [cell envelope] + ADP [cell envelope] + 1-phosphatidyl-1D-myo-inositol 4-phosphate (1-18:0, 2-18:1) [cell envelope] | several | - | LSB6 [YJL100W] | -
r_2874No1: PI 4-P 5-kinase (1-18:0, 2-18:1), cell envelope (No1) | ATP [cell envelope] + 1-phosphatidyl-1D-myo-inositol 4-phosphate (1-18:0, 2-18:1) [cell envelope] + 0.00015525 holo_prot_P38994 [cytoplasm] => H+ [cell envelope] + ADP [cell envelope] + 1-phosphatidyl-1D-myo-inositol 4,5-bisphosphate (1-18:0, 2-18:1) [cell envelope] | several | - | MSS4 [YDR208W] | -
arm_r_3198: PI 4,5-P2 phosphatase (1-18:0, 2-18:1), cell envelope (arm) | 1-phosphatidyl-1D-myo-inositol 4,5-bisphosphate (1-18:0, 2-18:1) + H2O => pmet_r_3198 | cell envelope | - | INP51 [YIL002C] or INP52 [YNL106C] or INP53 [YOR109W] | -
r_3198No1: PI 4,5-P2 phosphatase (1-18:0, 2-18:1), cell envelope (No1) | 2.5253e-05 holo_prot_P40559 [cytoplasm] + pmet_r_3198 [cell envelope] => 1-phosphatidyl-1D-myo-inositol 4-phosphate (1-18:0, 2-18:1) [cell envelope] + phosphate [cell envelope] | several | - | INP51 [YIL002C] | -
arm_r_3150: PI 4-P phosphatase (1-18:0, 2-18:1), cell envelope (arm) | 1-phosphatidyl-1D-myo-inositol 4-phosphate (1-18:0, 2-18:1) + H2O => pmet_r_3150 | cell envelope | - | INP52 [YNL106C] or INP53 [YOR109W] | -
r_3150No1: PI 4-P phosphatase (1-18:0, 2-18:1), cell envelope (No1) | 2.5253e-05 holo_prot_P50942 [cytoplasm] + pmet_r_3150 [cell envelope] => 1-phosphatidyl-1D-myo-inositol (1-18:0, 2-18:1) [cell envelope] + phosphate [cell envelope] | several | - | INP52 [YNL106C] | -
r_3150No2: PI 4-P phosphatase (1-18:0, 2-18:1), cell envelope (No2) | 2.5253e-05 holo_prot_Q12271 [cytoplasm] + pmet_r_3150 [cell envelope] => 1-phosphatidyl-1D-myo-inositol (1-18:0, 2-18:1) [cell envelope] + phosphate [cell envelope] | several | - | INP53 [YOR109W] | -
r_3198No2: PI 4,5-P2 phosphatase (1-18:0, 2-18:1), cell envelope (No2) | 2.5253e-05 holo_prot_P50942 [cytoplasm] + pmet_r_3198 [cell envelope] => 1-phosphatidyl-1D-myo-inositol 4-phosphate (1-18:0, 2-18:1) [cell envelope] + phosphate [cell envelope] | several | - | INP52 [YNL106C] | -
r_3198No3: PI 4,5-P2 phosphatase (1-18:0, 2-18:1), cell envelope (No3) | 2.5253e-05 holo_prot_Q12271 [cytoplasm] + pmet_r_3198 [cell envelope] => 1-phosphatidyl-1D-myo-inositol 4-phosphate (1-18:0, 2-18:1) [cell envelope] + phosphate [cell envelope] | several | - | INP53 [YOR109W] | -
r_2826No2: phosphatidylinositol 4-kinase (1-18:0, 2-18:1), cell envelope (No2) | 0.00010028 holo_prot_P37297 [cytoplasm] + pmet_r_2826 [cell envelope] => H+ [cell envelope] + ADP [cell envelope] + 1-phosphatidyl-1D-myo-inositol 4-phosphate (1-18:0, 2-18:1) [cell envelope] | several | - | STT4 [YLR305C] | -
r_3118No2: PI 3-P phosphatase (1-18:0, 2-18:1), cell envelope (No2) | 2.5253e-05 holo_prot_Q12271 [cytoplasm] + pmet_r_3118 [cell envelope] => 1-phosphatidyl-1D-myo-inositol (1-18:0, 2-18:1) [cell envelope] + phosphate [cell envelope] | several | - | INP53 [YOR109W] | -
r_3182No2: PI 3,5-P2 phosphatase (1-18:0, 2-18:1), cell envelope (No2) | 2.5253e-05 holo_prot_Q12271 [cytoplasm] + pmet_r_3182 [cell envelope] => phosphate [cell envelope] + 1-phosphatidyl-1D-myo-inositol 3-phosphate (1-18:0, 2-18:1) [cell envelope] | several | - | INP53 [YOR109W] | -
arm_r_3183: PI 3,5-P2 phosphatase (1-18:1, 2-18:1), cell envelope (arm) | H2O + 1-phosphatidyl-1D-myo-inositol 3,5-bisphosphate (1-18:1, 2-18:1) => pmet_r_3183 | cell envelope | - | INP52 [YNL106C] or INP53 [YOR109W] | -
r_3183No1: PI 3,5-P2 phosphatase (1-18:1, 2-18:1), cell envelope (No1) | 2.5253e-05 holo_prot_P50942 [cytoplasm] + pmet_r_3183 [cell envelope] => phosphate [cell envelope] + 1-phosphatidyl-1D-myo-inositol 3-phosphate (1-18:1, 2-18:1) [cell envelope] | several | - | INP52 [YNL106C] | -
arm_r_3119: PI 3-P phosphatase (1-18:1, 2-18:1), cell envelope (arm) | H2O + 1-phosphatidyl-1D-myo-inositol 3-phosphate (1-18:1, 2-18:1) => pmet_r_3119 | cell envelope | - | INP52 [YNL106C] or INP53 [YOR109W] | -
r_3119No1: PI 3-P phosphatase (1-18:1, 2-18:1), cell envelope (No1) | 2.5253e-05 holo_prot_P50942 [cytoplasm] + pmet_r_3119 [cell envelope] => 1-phosphatidyl-1D-myo-inositol (1-18:1, 2-18:1) [cell envelope] + phosphate [cell envelope] | several | - | INP52 [YNL106C] | -